N-acetylneuraminate degradation in Microbacterium lushaniae

Class: Amino-sugar metabolism. Proteins placed by automatic annotation (unreviewed entries).

Sub-pathway: D-fructose 6-phosphate from N-acetylneuraminate
Step 5 of 5: glucosamine-6-phosphate deaminase (EC 3.5.99.6). Genes: nagB (F6J85_04070, A0A5J6L1M7)
  alpha-D-glucosamine 6-phosphate + H2O = beta-D-fructose 6-phosphate + NH4(+) [RHEA:12172]
